Organism: Oryza brachyantha
Source: MapMan bin assignment (PLAZA 5.0)

Genes assigned to this bin (1):
- OB10G24290

MapMan bin: RNA processing > organelle machinery > RNA modification > C-to-U RNA editing > PPR-type RNA editing factor activities > RNA editing factor (MEF25)
Identifier: 16.11.3.3.4.30
Parent bin: RNA processing > organelle machinery > RNA modification > C-to-U RNA editing > PPR-type RNA editing factor activities
